Organism: Paenibacillus glucanolyticus. Proteins placed by automatic annotation (unreviewed entries).

Sub-pathway: (S)-tetrahydrodipicolinate from L-aspartate
Step 1 of 4: aspartate kinase (EC 2.7.2.4). Genes: AWU65_26760 (A0A163E9H8), AWU65_19645 (A0A163LBU4)
  L-aspartate + ATP = 4-phospho-L-aspartate + ADP [RHEA:23776]
Step 3 of 4: 4-hydroxy-tetrahydrodipicolinate synthase (EC 4.3.3.7). Genes: dapA (AWU65_00475, A0A163DCJ6), dapA (AWU65_01315, A0A163DPX3), dapA (AWU65_26755, A0A163E9G5)
  L-aspartate 4-semialdehyde + pyruvate = (2S,4S)-4-hydroxy-2,3,4,5-tetrahydrodipicolinate + H2O + H(+) [RHEA:34171]
Step 4 of 4: 4-hydroxy-tetrahydrodipicolinate reductase (EC 1.17.1.8). Genes: dapB (AWU65_20565, A0A163LI92)
  (S)-2,3,4,5-tetrahydrodipicolinate + NAD(+) + H2O = (2S,4S)-4-hydroxy-2,3,4,5-tetrahydrodipicolinate + NADH + H(+) [RHEA:35323]
  (S)-2,3,4,5-tetrahydrodipicolinate + NADP(+) + H2O = (2S,4S)-4-hydroxy-2,3,4,5-tetrahydrodipicolinate + NADPH + H(+) [RHEA:35331]

Sub-pathway: DL-2,6-diaminopimelate from (S)-tetrahydrodipicolinate
Step 1 of 1: diaminopimelate dehydrogenase (EC 1.4.1.16). Genes: AWU65_30390 (A0A163FGF1)
  meso-2,6-diaminopimelate + NADP(+) + H2O = (S)-2-amino-6-oxoheptanedioate + NH4(+) + NADPH + H(+) [RHEA:13561]

Sub-pathway: DL-2,6-diaminopimelate from LL-2,6-diaminopimelate
Step 1 of 1: diaminopimelate epimerase (EC 5.1.1.7). Genes: dapF (AWU65_18950, A0A163L632)
  (2S,6S)-2,6-diaminopimelate = meso-2,6-diaminopimelate [RHEA:15393]

Sub-pathway: L-lysine from DL-2,6-diaminopimelate
Step 1 of 1: diaminopimelate decarboxylase (EC 4.1.1.20). Genes: lysA (AWU65_19930, A0A163LDR6)
  meso-2,6-diaminopimelate + H(+) = L-lysine + CO2 [RHEA:15101]

Pathway: L-lysine biosynthesis via DAP pathway (amino-acid biosynthesis) in Paenibacillus glucanolyticus.
